EMBL GEMs Sporosarcina psychrophila DSM 6497: genome-scale metabolic model of Sporosarcina psychrophila DSM 6497
Built automatically with CarveMe from the RefSeq genome (Machado et al. 2018, PMID 30192979).

The model has 1620 reactions, 1115 metabolites and 928 genes. Metabolites by compartment: cytosol 749, extracellular space 197, periplasm 169.
The model file names no subsystems; reactions are grouped by the subsystem or pathway that their identifiers have in BiGG, VMH, KEGG or MetaCyc, so a group may be only a fragment of its pathway.

Subsystems (reactions, genes):
- Exchange and demand reactions: 198, 0
- Transport, Inner Membrane: 113, 77
- Transport: 111, 146
- Cell Envelope Biosynthesis: 102, 36
- Nucleotide Salvage Pathway: 101, 59
- Cofactor and Prosthetic Group Biosynthesis: 99, 106
- Transport, Outer Membrane Porin: 86, 3
- Alternate Carbon Metabolism: 73, 77
- Glycerophospholipid metabolism: 59, 15
- Membrane Lipid Metabolism: 50, 25
- Transport, extracellular: 46, 46
- Arginine and proline metabolism: 34, 31
- Inorganic Ion Transport and Metabolism: 29, 19
- Amino acids and related molecules: 22, 18
- Methionine Metabolism: 21, 14
- Glycolysis / Gluconeogenesis: 21, 31
- Valine, leucine, and isoleucine metabolism: 20, 17
- Tyrosine, Tryptophan, and Phenylalanine Metabolism: 20, 24
- Reactions with no subsystem: 20, 17
- Purine and Pyrimidine Biosynthesis: 17, 18
- Transport, Outer Membrane: 15, 2
- Histidine metabolism: 14, 16
- Threonine and Lysine Metabolism: 14, 23
- Oxidative Phosphorylation: 14, 18
- Nucleotides and nucleic acids: 13, 8
- Cysteine Metabolism: 13, 18
- Folate Metabolism: 13, 12
- Murein Biosynthesis: 12, 7
- Carbohydrates and related molecules: 12, 10
- Citric Acid Cycle: 11, 16
- Murein Recycling: 11, 7
- Glycine and Serine Metabolism: 11, 15
- Pentose phosphate pathway: 10, 8
- Pyruvate metabolism: 9, 7
- Valine, leucine and isoleucine degradation: 7, 13
- Anaplerotic Reactions: 7, 7
- Aromatic Compounds Degradation, B Ketoadipate pathway: 6, 3
- 4 hydroxyphenylacetate catabolism: 6, 6
- Lipids: 6, 7
- Lysine metabolism: 6, 3
- Vitamins and Cofactor Biosynthesis: 5, 3
- Amino Acid Metabolism: 5, 4
- Alanine and Aspartate Metabolism: 5, 8
- Purine metabolism: 5, 6
- Aromatic Compound degradation: 5, 0
- Sulfur metabolism: 4, 2
- Butanoate metabolism: 4, 5
- Coenzymes and prosthetic groups: 4, 3
- Pyrimidine metabolism: 4, 4
- Glutamate metabolism: 4, 5
- Glyoxylate and dicarboxylate metabolism: 4, 5
- Lipopolysaccharide Biosynthesis / Recycling: 4, 0
- Fatty Acid Degradation: 3, 8
- Propanoate metabolism: 3, 4
- Nucleotide Metabolism: 3, 3
- Nucleotides: 3, 4
- TCA cycle: 3, 7
- Redox Metabolism: 3, 1
- Glycine, serine and threonine metabolism: 3, 7
- Membrane bioenergetics: 3, 7
- Pyrimidine catabolism: 3, 3
- Fatty acid activation: 3, 3
- Phosphate and sulfur: 3, 2
- Glyoxylate Metabolism: 3, 2
- Methylglyoxal Metabolism: 3, 4
- Glycine, serine, alanine, and threonine metabolism: 3, 2
- Aromatic Acid Breakdown: 2, 3
- Glycerolipid metabolism: 2, 3
- ATP-driven transport: 2, 8
- Alternate Carbon and Nitrogen source, Amines and Polyamines Metabolism: 2, 2
- Other Amino Acid Metabolism: 2, 2
- Secondary transporters: 2, 1
- Fatty Acid Metabolism: 2, 0
- Folate biosynthesis: 2, 2
- Riboflavin metabolism: 2, 3
- Fructose and mannose metabolism: 2, 3
- Energy Metabolism: 2, 0
- Putative Transporters: 2, 2
- Central Metabolism: 2, 6
- Mannan Metabolism: 2, 1
- NAD Metabolism: 2, 3
- Nitrogen metabolism: 2, 1
- Biomass and maintenance functions: 2, 4
- Pentose and glucuronate interconversions: 2, 0
- Glycogen and sucrose metabolism: 2, 0
- Ubiquinone and other terpenoid-quinone biosynthesis: 1, 1
- Benzoate degradation: 1, 2
- Urea cycle and metabolism of amino groups: 1, 1
- Vitamins & Cofactor Biosynthesis: 1, 1
- Alternate Carbon, Butanediol Metabolism: 1, 3
- Thiamine metabolism: 1, 0
- Purine metabolism (De novo): 1, 2
- Stickland Reaction: 1, 1
- Phenylalanine, tyrosine and tryptophan biosynthesis: 1, 2
- Methane metabolism: 1, 2
- Galactose metabolism: 1, 1
- One carbon pool by folate: 1, 1
- Calvin cycle/Pentose phosphate pathway: 1, 0
- Glutathione metabolism: 1, 2
- Tyrosine metabolism: 1, 2
- Terpenoid backbone biosynthesis: 1, 1
- Channel-type facilitator: 1, 6
- Photosynthesis: 1, 1
- Inositol phosphate metabolism: 1, 0
- 1 2 Propanediol Catabolism: 1, 1
- Inositol Metabolism: 1, 1
- Wood Ljungadhl Pathway: 1, 0
- Nicotinate and nicotinamide metabolism: 1, 1
- Other: 1, 0
- Photorespiration/Glyoxylate Degredation: 1, 1
- Starch metabolism: 1, 1
- Raffinose Metabolism: 1, 1
- Alternate Carbon source: 1, 1
- Alanine, aspartate and glutamate metabolism: 1, 1
- Oxidoreduction of electron transfer metabolites: 1, 1
- SUCC transport: 1, 1
- Cofactor and Prosthetic Group Metabolism: 1, 4
- Tryptophan metabolism: 1, 1
- Aminosugar metabolism: 1, 1
- UREA CYCLE: 1, 3

Biomass reaction Biomass reaction: 0.000215957 10-Formyltetrahydrofolate + 0.497466 L-Alanine + 0.000215957 S-Adenosyl-L-methionine + 0.286451 L-Arginine + 0.233442 L-Asparagine + 0.233442 L-Aspartate + 52.4155 ATP + 0.00504062 Calcium + 0.00504062 Chloride + 0.000557809 Coenzyme A + 9.68419e-05 Co2+ + 0.129292 CTP + 0.000686609 Cu2+ + 0.0886878 L-Cysteine + 0.0253397 DATP + 0.0261638 DCTP + 0.0261638 DGTP + 0.0253397 DTTP + 0.000215957 Flavin adenine dinucleotide oxidized + 0.00650293 Fe2+ + 0.00756142 Fe3+ + 0.254849 L-Glutamine + 0.254849 L-Glutamate + 0.59329 Glycine + 0.208303 GTP + 47.0666 H2O + 0.0917461 L-Histidine + 0.281354 L-Isoleucine + 0.189029 Potassium + 0.436303 L-Leucine + 0.332324 L-Lysine + 0.148832 L-Methionine + 0.00840103 Magnesium + 0.000215957 5,10-Methylenetetrahydrofolate + 0.000669178 Mn2+ + 9.68419e-05 Menaquinol 8 + 0.00177318 Nicotinamide adenine dinucleotide + 0.000432883 Nicotinamide adenine dinucleotide phosphate + 0.179414 L-Phenylalanine + 0.214074 L-Proline + 0.000215957 Pyridoxal 5'-phosphate + 0.000215957 Riboflavin + 0.208977 L-Serine + 0.004201 Sulfate + 0.000215957 5,6,7,8-Tetrahydrofolate + 0.000215957 Thiamine diphosphate + 0.245675 L-Threonine + 0.0550478 L-Tryptophan + 0.133541 L-Tyrosine + 0.0968419 Undecaprenyl-diphospho-N-acetylmuramoyl-(N-acetylglucosamine)-L-ala-D-glu-meso-2,6-diaminopimeloyl-D-ala-D-ala + 0.139553 UTP + 0.409798 L-Valine + 0.000330231 Zinc => 52.2462 ADP + 52.2462 H+ + 52.242 Phosphate + 0.749462 Diphosphate